MapMan bin: Protein homeostasis > proteolysis > metallopeptidase activities > aminopeptidase activities > M18-class aspartyl aminopeptidase (DAP)
Species: Oryza sativa Kitaake
Database: MapMan bin assignment (PLAZA 5.0)
Identifier: 19.4.5.6.4
Parent bin: Protein homeostasis > proteolysis > metallopeptidase activities > aminopeptidase activities

Genes assigned to this bin (2):
- OsKitaake01g487000
- OsKitaake12g079100
